Organism: Zoysia pacifica
Source: PlantRegMap (part 3 of 3)

Genes with the motif in their promoter, continued:
Zpz_sc01839.1.g00010.1.am.mk, Zpz_sc01843.1.g00010.1.am.mk, Zpz_sc01846.1.g00180.1.sm.mkhc, Zpz_sc01850.1.g00050.1.sm.mk, Zpz_sc01854.1.g00050.1.sm.mk, Zpz_sc01857.1.g00020.1.am.mk, Zpz_sc01857.1.g00150.1.am.mk, Zpz_sc01861.1.g00060.1.sm.mkhc, Zpz_sc01865.1.g00050.1.am.mk, Zpz_sc01866.1.g00050.1.am.mk, Zpz_sc01868.1.g00070.1.am.mk, Zpz_sc01877.1.g00070.1.am.mk, Zpz_sc01881.1.g00040.1.am.mk, Zpz_sc01881.1.g00060.1.am.mk, Zpz_sc01885.1.g00030.1.sm.mkhc, Zpz_sc01886.1.g00050.1.am.mk, Zpz_sc01886.1.g00060.1.sm.mkhc, Zpz_sc01891.1.g00060.1.am.mk, Zpz_sc01891.1.g00090.1.am.mk, Zpz_sc01891.1.g00130.1.am.mk, Zpz_sc01893.1.g00010.1.am.mk, Zpz_sc01893.1.g00020.1.am.mk, Zpz_sc01894.1.g00070.1.am.mk, Zpz_sc01896.1.g00060.1.sm.mkhc, Zpz_sc01897.1.g00010.1.am.mk,
Zpz_sc01899.1.g00040.1.sm.mkhc, Zpz_sc01899.1.g00060.1.sm.mk, Zpz_sc01905.1.g00030.1.am.mk, Zpz_sc01906.1.g00040.1.am.mk, Zpz_sc01908.1.g00040.1.am.mk, Zpz_sc01912.1.g00110.1.am.mk, Zpz_sc01916.1.g00140.1.sm.mkhc, Zpz_sc01918.1.g00030.1.sm.mkhc, Zpz_sc01918.1.g00060.1.am.mk, Zpz_sc01919.1.g00010.1.sm.mkhc, Zpz_sc01919.1.g00050.1.sm.mkhc, Zpz_sc01920.1.g00070.1.sm.mk, Zpz_sc01928.1.g00020.1.sm.mkhc, Zpz_sc01928.1.g00150.1.am.mk, Zpz_sc01935.1.g00070.1.am.mkhc, Zpz_sc01935.1.g00090.1.am.mk, Zpz_sc01935.1.g00100.1.am.mk, Zpz_sc01937.1.g00010.1.sm.mkhc, Zpz_sc01937.1.g00140.1.sm.mkhc, Zpz_sc01939.1.g00090.1.am.mk, Zpz_sc01942.1.g00100.1.am.mkhc, Zpz_sc01942.1.g00110.1.am.mk, Zpz_sc01942.1.g00120.1.am.mk, Zpz_sc01942.1.g00140.1.sm.mkhc, Zpz_sc01943.1.g00060.1.am.mk,
Zpz_sc01945.1.g00020.1.sm.mkhc, Zpz_sc01946.1.g00050.1.sm.mk, Zpz_sc01946.1.g00090.1.sm.mkhc, Zpz_sc01947.1.g00080.1.sm.mkhc, Zpz_sc01948.1.g00090.1.am.mk, Zpz_sc01950.1.g00030.1.am.mk, Zpz_sc01953.1.g00070.1.am.mk, Zpz_sc01957.1.g00060.1.am.mk, Zpz_sc01963.1.g00130.1.sm.mk, Zpz_sc01963.1.g00140.1.sm.mk, Zpz_sc01971.1.g00020.1.am.mk, Zpz_sc01973.1.g00050.1.am.mkhc, Zpz_sc01974.1.g00070.1.am.mk, Zpz_sc01974.1.g00080.1.sm.mkhc, Zpz_sc01982.1.g00010.1.am.mk, Zpz_sc01982.1.g00080.1.sm.mk, Zpz_sc01986.1.g00140.1.am.mk, Zpz_sc01987.1.g00080.1.sm.mk, Zpz_sc01990.1.g00070.1.am.mkhc, Zpz_sc01995.1.g00010.1.am.mk, Zpz_sc01995.1.g00020.1.am.mk, Zpz_sc01997.1.g00030.1.am.mk, Zpz_sc01999.1.g00080.1.sm.mk, Zpz_sc01999.1.g00090.1.am.mkhc, Zpz_sc02001.1.g00050.1.am.mk,
Zpz_sc02011.1.g00060.1.am.mk, Zpz_sc02012.1.g00040.1.sm.mk, Zpz_sc02012.1.g00100.1.am.mk, Zpz_sc02013.1.g00110.1.sm.mkhc, Zpz_sc02019.1.g00060.1.am.mk, Zpz_sc02026.1.g00050.1.sm.mkhc, Zpz_sc02028.1.g00010.1.am.mk, Zpz_sc02030.1.g00050.1.am.mk, Zpz_sc02032.1.g00030.1.am.mk, Zpz_sc02033.1.g00040.1.am.mkhc, Zpz_sc02035.1.g00070.1.am.mkhc, Zpz_sc02040.1.g00070.1.sm.mkhc, Zpz_sc02048.1.g00090.1.am.mk, Zpz_sc02048.1.g00100.1.sm.mkhc, Zpz_sc02050.1.g00120.1.am.mk, Zpz_sc02052.1.g00050.1.am.mkhc, Zpz_sc02056.1.g00080.1.sm.mkhc, Zpz_sc02057.1.g00100.1.sm.mkhc, Zpz_sc02058.1.g00050.1.sm.mk, Zpz_sc02059.1.g00070.1.sm.mkhc, Zpz_sc02059.1.g00080.1.am.mk, Zpz_sc02060.1.g00130.1.am.mk, Zpz_sc02064.1.g00070.1.am.mk, Zpz_sc02069.1.g00050.1.am.mkhc, Zpz_sc02069.1.g00120.1.am.mk,
Zpz_sc02071.1.g00080.1.am.mkhc, Zpz_sc02077.1.g00070.1.am.mk, Zpz_sc02084.1.g00120.1.am.mk, Zpz_sc02089.1.g00040.1.am.mk, Zpz_sc02091.1.g00090.1.am.mk, Zpz_sc02093.1.g00090.1.sm.mk, Zpz_sc02095.1.g00010.1.am.mk, Zpz_sc02095.1.g00040.1.am.mk, Zpz_sc02106.1.g00040.1.am.mk, Zpz_sc02106.1.g00050.1.am.mk, Zpz_sc02111.1.g00090.1.sm.mkhc, Zpz_sc02118.1.g00080.1.sm.mk, Zpz_sc02124.1.g00130.1.sm.mkhc, Zpz_sc02125.1.g00130.1.am.mk, Zpz_sc02128.1.g00020.1.sm.mkhc, Zpz_sc02130.1.g00020.1.sm.mk, Zpz_sc02132.1.g00100.1.sm.mkhc, Zpz_sc02134.1.g00010.1.am.mk, Zpz_sc02137.1.g00020.1.am.mk, Zpz_sc02138.1.g00020.1.am.mk, Zpz_sc02138.1.g00040.1.sm.mkhc, Zpz_sc02138.1.g00050.1.am.mk, Zpz_sc02138.1.g00070.1.sm.mk, Zpz_sc02140.1.g00040.1.sm.mk, Zpz_sc02155.1.g00050.1.sm.mk,
Zpz_sc02155.1.g00060.1.sm.mk, Zpz_sc02155.1.g00070.1.am.mk, Zpz_sc02156.1.g00030.1.am.mk, Zpz_sc02156.1.g00080.1.am.mk, Zpz_sc02156.1.g00120.1.sm.mkhc, Zpz_sc02158.1.g00030.1.sm.mk, Zpz_sc02160.1.g00020.1.am.mk, Zpz_sc02161.1.g00060.1.am.mk, Zpz_sc02161.1.g00080.1.sm.mk, Zpz_sc02161.1.g00090.1.am.mk, Zpz_sc02164.1.g00010.1.am.mk, Zpz_sc02167.1.g00010.1.am.mk, Zpz_sc02167.1.g00040.1.am.mk, Zpz_sc02167.1.g00070.1.am.mk, Zpz_sc02168.1.g00020.1.am.mk, Zpz_sc02172.1.g00020.1.sm.mk, Zpz_sc02172.1.g00040.1.sm.mk, Zpz_sc02176.1.g00080.1.am.mk, Zpz_sc02182.1.g00040.1.am.mk, Zpz_sc02182.1.g00080.1.am.mkhc, Zpz_sc02183.1.g00030.1.am.mk, Zpz_sc02185.1.g00050.1.sm.mkhc, Zpz_sc02190.1.g00010.1.sm.mkhc, Zpz_sc02194.1.g00010.1.am.mk, Zpz_sc02200.1.g00020.1.sm.mkhc,
Zpz_sc02204.1.g00020.1.sm.mkhc, Zpz_sc02204.1.g00030.1.sm.mkhc, Zpz_sc02207.1.g00010.1.sm.mk, Zpz_sc02213.1.g00020.1.sm.mkhc, Zpz_sc02213.1.g00090.1.am.mkhc, Zpz_sc02215.1.g00010.1.es.mkhc, Zpz_sc02215.1.g00020.1.sm.mkhc, Zpz_sc02225.1.g00030.1.sm.mk, Zpz_sc02227.1.g00060.1.sm.mk, Zpz_sc02227.1.g00140.1.sm.mkhc, Zpz_sc02229.1.g00030.1.sm.mk, Zpz_sc02231.1.g00110.1.am.mk, Zpz_sc02231.1.g00120.1.am.mk, Zpz_sc02232.1.g00060.1.am.mk, Zpz_sc02232.1.g00110.1.sm.mk, Zpz_sc02237.1.g00010.1.sm.mk, Zpz_sc02241.1.g00040.1.sm.mk, Zpz_sc02244.1.g00030.1.am.mk, Zpz_sc02245.1.g00050.1.sm.mkhc, Zpz_sc02246.1.g00060.1.sm.mk, Zpz_sc02247.1.g00020.1.am.mk, Zpz_sc02250.1.g00060.1.am.mk, Zpz_sc02250.1.g00090.1.am.mk, Zpz_sc02256.1.g00100.1.sm.mkhc, Zpz_sc02257.1.g00040.1.sm.mk,
Zpz_sc02259.1.g00100.1.sm.mk, Zpz_sc02260.1.g00080.1.am.mk, Zpz_sc02264.1.g00010.1.am.mk, Zpz_sc02272.1.g00080.1.am.mk, Zpz_sc02273.1.g00080.1.am.mk, Zpz_sc02276.1.g00020.1.sm.mk, Zpz_sc02287.1.g00070.1.sm.mk, Zpz_sc02287.1.g00090.1.sm.mk, Zpz_sc02289.1.g00050.1.am.mk, Zpz_sc02291.1.g00030.1.sm.mkhc, Zpz_sc02291.1.g00060.1.sm.mkhc, Zpz_sc02292.1.g00020.1.am.mk, Zpz_sc02294.1.g00010.1.am.mk, Zpz_sc02296.1.g00020.1.am.mk, Zpz_sc02298.1.g00110.1.sm.mkhc, Zpz_sc02301.1.g00090.1.am.mk, Zpz_sc02303.1.g00070.1.am.mk, Zpz_sc02303.1.g00080.1.am.mk, Zpz_sc02304.1.g00030.1.sm.mk, Zpz_sc02313.1.g00030.1.am.mk, Zpz_sc02314.1.g00020.1.sm.mkhc, Zpz_sc02321.1.g00010.1.am.mkhc, Zpz_sc02324.1.g00010.1.es.mkhc, Zpz_sc02336.1.g00020.1.sm.mkhc, Zpz_sc02345.1.g00050.1.sm.mkhc,
Zpz_sc02348.1.g00070.1.am.mk, Zpz_sc02352.1.g00050.1.am.mk, Zpz_sc02354.1.g00060.1.am.mkhc, Zpz_sc02354.1.g00090.1.sm.mk, Zpz_sc02356.1.g00040.1.am.mk, Zpz_sc02364.1.g00070.1.sm.mkhc, Zpz_sc02366.1.g00010.1.am.mk, Zpz_sc02367.1.g00030.1.am.mk, Zpz_sc02370.1.g00020.1.es.mkhc, Zpz_sc02372.1.g00120.1.am.mkhc, Zpz_sc02374.1.g00040.1.am.mk, Zpz_sc02375.1.g00030.1.sm.mkhc, Zpz_sc02377.1.g00050.1.am.mk, Zpz_sc02378.1.g00010.1.sm.mkhc, Zpz_sc02391.1.g00060.1.am.mk, Zpz_sc02393.1.g00050.1.sm.mkhc, Zpz_sc02394.1.g00020.1.am.mk, Zpz_sc02401.1.g00120.1.am.mk, Zpz_sc02405.1.g00010.1.am.mk, Zpz_sc02409.1.g00120.1.am.mk, Zpz_sc02416.1.g00050.1.sm.mkhc, Zpz_sc02420.1.g00080.1.am.mk, Zpz_sc02421.1.g00010.1.am.mk, Zpz_sc02426.1.g00040.1.sm.mkhc, Zpz_sc02427.1.g00010.1.sm.mkhc,
Zpz_sc02431.1.g00100.1.am.mk, Zpz_sc02438.1.g00030.1.am.mk, Zpz_sc02438.1.g00060.1.am.mk, Zpz_sc02442.1.g00150.1.am.mk, Zpz_sc02443.1.g00090.1.am.mk, Zpz_sc02448.1.g00030.1.sm.mk, Zpz_sc02451.1.g00110.1.am.mk, Zpz_sc02456.1.g00020.1.am.mkhc, Zpz_sc02456.1.g00100.1.am.mk, Zpz_sc02456.1.g00110.1.am.mk, Zpz_sc02456.1.g00120.1.am.mk, Zpz_sc02458.1.g00010.1.am.mk, Zpz_sc02460.1.g00030.1.sm.mkhc, Zpz_sc02469.1.g00070.1.am.mk, Zpz_sc02470.1.g00010.1.am.mk, Zpz_sc02471.1.g00070.1.am.mk, Zpz_sc02480.1.g00020.1.sm.mkhc, Zpz_sc02485.1.g00010.1.sm.mkhc, Zpz_sc02487.1.g00110.1.sm.mkhc, Zpz_sc02489.1.g00040.1.am.mk, Zpz_sc02492.1.g00020.1.am.mk, Zpz_sc02498.1.g00110.1.sm.mk, Zpz_sc02501.1.g00060.1.sm.mk, Zpz_sc02504.1.g00010.1.am.mkhc, Zpz_sc02507.1.g00050.1.am.mk,
Zpz_sc02512.1.g00040.1.am.mk, Zpz_sc02512.1.g00090.1.am.mkhc, Zpz_sc02514.1.g00020.1.am.mk, Zpz_sc02517.1.g00020.1.am.mk, Zpz_sc02521.1.g00040.1.sm.mkhc, Zpz_sc02524.1.g00060.1.sm.mkhc, Zpz_sc02525.1.g00010.1.sm.mkhc, Zpz_sc02528.1.g00080.1.sm.mkhc, Zpz_sc02530.1.g00010.1.am.mk, Zpz_sc02531.1.g00090.1.am.mk, Zpz_sc02531.1.g00100.1.am.mk, Zpz_sc02534.1.g00020.1.sm.mk, Zpz_sc02549.1.g00070.1.am.mk, Zpz_sc02551.1.g00030.1.sm.mkhc, Zpz_sc02557.1.g00110.1.sm.mkhc, Zpz_sc02561.1.g00010.1.am.mk, Zpz_sc02561.1.g00030.1.sm.mkhc, Zpz_sc02562.1.g00040.1.am.mk, Zpz_sc02563.1.g00070.1.sm.mk, Zpz_sc02563.1.g00080.1.sm.mk, Zpz_sc02572.1.g00060.1.sm.mkhc, Zpz_sc02576.1.g00010.1.am.mk, Zpz_sc02581.1.g00010.1.am.mk, Zpz_sc02581.1.g00050.1.am.mk, Zpz_sc02587.1.g00120.1.am.mkhc,
Zpz_sc02588.1.g00060.1.am.mk, Zpz_sc02591.1.g00010.1.am.mk, Zpz_sc02610.1.g00040.1.am.mk, Zpz_sc02618.1.g00010.1.es.mkhc, Zpz_sc02618.1.g00080.1.am.mk, Zpz_sc02619.1.g00060.1.sm.mkhc, Zpz_sc02621.1.g00030.1.am.mk, Zpz_sc02628.1.g00040.1.am.mk, Zpz_sc02629.1.g00020.1.am.mk, Zpz_sc02631.1.g00020.1.am.mk, Zpz_sc02633.1.g00080.1.am.mk, Zpz_sc02633.1.g00120.1.am.mk, Zpz_sc02636.1.g00020.1.sm.mkhc, Zpz_sc02642.1.g00010.1.sm.mk, Zpz_sc02642.1.g00040.1.am.mk, Zpz_sc02648.1.g00040.1.sm.mkhc, Zpz_sc02649.1.g00060.1.am.mkhc, Zpz_sc02655.1.g00040.1.sm.mk, Zpz_sc02656.1.g00090.1.am.mk, Zpz_sc02657.1.g00020.1.sm.mk, Zpz_sc02661.1.g00030.1.am.mk, Zpz_sc02672.1.g00030.1.am.mk, Zpz_sc02677.1.g00030.1.am.mkhc, Zpz_sc02681.1.g00040.1.am.mk, Zpz_sc02682.1.g00010.1.sm.mk,
Zpz_sc02688.1.g00050.1.sm.mk, Zpz_sc02701.1.g00010.1.am.mk, Zpz_sc02706.1.g00070.1.sm.mkhc, Zpz_sc02709.1.g00020.1.am.mk, Zpz_sc02716.1.g00100.1.am.mk, Zpz_sc02718.1.g00010.1.am.mk, Zpz_sc02718.1.g00070.1.am.mk, Zpz_sc02723.1.g00040.1.am.mk, Zpz_sc02724.1.g00080.1.sm.mk, Zpz_sc02727.1.g00020.1.sm.mk, Zpz_sc02729.1.g00040.1.sm.mkhc, Zpz_sc02730.1.g00090.1.am.mk, Zpz_sc02730.1.g00100.1.am.mk, Zpz_sc02735.1.g00060.1.am.mk, Zpz_sc02736.1.g00050.1.am.mk, Zpz_sc02742.1.g00020.1.am.mk, Zpz_sc02745.1.g00050.1.sm.mk, Zpz_sc02758.1.g00050.1.sm.mkhc, Zpz_sc02763.1.g00060.1.sm.mkhc, Zpz_sc02764.1.g00010.1.am.mk, Zpz_sc02764.1.g00020.1.am.mk, Zpz_sc02765.1.g00010.1.sm.mk, Zpz_sc02765.1.g00030.1.sm.mkhc, Zpz_sc02777.1.g00030.1.am.mk, Zpz_sc02781.1.g00030.1.sm.mk,
Zpz_sc02782.1.g00050.1.am.mk, Zpz_sc02784.1.g00040.1.am.mk, Zpz_sc02785.1.g00030.1.am.mk, Zpz_sc02785.1.g00060.1.sm.mkhc, Zpz_sc02788.1.g00030.1.am.mk, Zpz_sc02801.1.g00020.1.sm.mkhc, Zpz_sc02803.1.g00030.1.am.mk, Zpz_sc02804.1.g00020.1.am.mk, Zpz_sc02807.1.g00020.1.am.mk, Zpz_sc02807.1.g00040.1.sm.mkhc, Zpz_sc02814.1.g00040.1.am.mk, Zpz_sc02820.1.g00040.1.sm.mk, Zpz_sc02824.1.g00030.1.am.mk, Zpz_sc02824.1.g00040.1.sm.mkhc, Zpz_sc02826.1.g00030.1.sm.mkhc, Zpz_sc02828.1.g00030.1.sm.mk, Zpz_sc02828.1.g00040.1.sm.mkhc, Zpz_sc02836.1.g00060.1.sm.mk, Zpz_sc02836.1.g00070.1.sm.mk, Zpz_sc02848.1.g00050.1.am.mk, Zpz_sc02851.1.g00080.1.sm.mkhc, Zpz_sc02851.1.g00110.1.sm.mk, Zpz_sc02851.1.g00120.1.sm.mk, Zpz_sc02856.1.g00040.1.sm.mkhc, Zpz_sc02864.1.g00010.1.sm.mkhc,
Zpz_sc02867.1.g00060.1.am.mk, Zpz_sc02870.1.g00040.1.am.mk, Zpz_sc02886.1.g00030.1.am.mk, Zpz_sc02897.1.g00060.1.sm.mk, Zpz_sc02898.1.g00010.1.am.mk, Zpz_sc02902.1.g00090.1.sm.mk, Zpz_sc02907.1.g00040.1.am.mk, Zpz_sc02909.1.g00040.1.am.mk, Zpz_sc02915.1.g00040.1.am.mk, Zpz_sc02917.1.g00040.1.am.mkhc, Zpz_sc02918.1.g00070.1.sm.mkhc, Zpz_sc02920.1.g00060.1.sm.mkhc, Zpz_sc02924.1.g00100.1.am.mkhc, Zpz_sc02929.1.g00050.1.es.mkhc, Zpz_sc02932.1.g00080.1.sm.mk, Zpz_sc02934.1.g00090.1.am.mkhc, Zpz_sc02936.1.g00040.1.sm.mk, Zpz_sc02938.1.g00020.1.am.mk, Zpz_sc02940.1.g00010.1.am.mk, Zpz_sc02943.1.g00080.1.am.mk, Zpz_sc02954.1.g00070.1.am.mk, Zpz_sc02955.1.g00100.1.am.mk, Zpz_sc02956.1.g00040.1.am.mk, Zpz_sc02957.1.g00010.1.am.mk, Zpz_sc02961.1.g00030.1.sm.mkhc,
Zpz_sc02964.1.g00070.1.sm.mk, Zpz_sc02968.1.g00020.1.sm.mkhc, Zpz_sc02968.1.g00030.1.am.mk, Zpz_sc02969.1.g00040.1.am.mk, Zpz_sc02975.1.g00050.1.am.mkhc, Zpz_sc02977.1.g00070.1.am.mk, Zpz_sc02978.1.g00020.1.sm.mkhc, Zpz_sc02980.1.g00020.1.sm.mk, Zpz_sc02983.1.g00080.1.sm.mkhc, Zpz_sc02992.1.g00040.1.am.mk, Zpz_sc02993.1.g00010.1.am.mk, Zpz_sc02997.1.g00040.1.sm.mkhc, Zpz_sc03007.1.g00100.1.am.mk, Zpz_sc03019.1.g00080.1.sm.mk, Zpz_sc03023.1.g00020.1.am.mkhc, Zpz_sc03026.1.g00040.1.sm.mkhc, Zpz_sc03028.1.g00080.1.am.mkhc, Zpz_sc03037.1.g00020.1.am.mk, Zpz_sc03040.1.g00060.1.es.mkhc, Zpz_sc03042.1.g00010.1.am.mk, Zpz_sc03048.1.g00070.1.sm.mkhc, Zpz_sc03056.1.g00120.1.sm.mkhc, Zpz_sc03061.1.g00050.1.am.mk, Zpz_sc03061.1.g00090.1.am.mk, Zpz_sc03063.1.g00020.1.am.mk,
Zpz_sc03067.1.g00090.1.am.mk, Zpz_sc03072.1.g00030.1.am.mkhc, Zpz_sc03086.1.g00060.1.am.mk, Zpz_sc03096.1.g00020.1.am.mk, Zpz_sc03098.1.g00030.1.am.mk, Zpz_sc03098.1.g00040.1.am.mkhc, Zpz_sc03101.1.g00010.1.am.mk, Zpz_sc03103.1.g00030.1.am.mkhc, Zpz_sc03116.1.g00010.1.am.mk, Zpz_sc03116.1.g00070.1.am.mk, Zpz_sc03117.1.g00030.1.sm.mkhc, Zpz_sc03124.1.g00050.1.sm.mkhc, Zpz_sc03130.1.g00100.1.sm.mkhc, Zpz_sc03138.1.g00020.1.sm.mk, Zpz_sc03140.1.g00010.1.sm.mk, Zpz_sc03140.1.g00050.1.am.mk, Zpz_sc03141.1.g00050.1.am.mk, Zpz_sc03151.1.g00010.1.am.mk, Zpz_sc03163.1.g00060.1.am.mk, Zpz_sc03167.1.g00040.1.am.mk, Zpz_sc03176.1.g00020.1.sm.mkhc, Zpz_sc03180.1.g00040.1.am.mk, Zpz_sc03182.1.g00010.1.am.mk, Zpz_sc03188.1.g00020.1.sm.mkhc, Zpz_sc03193.1.g00040.1.sm.mk,
Zpz_sc03202.1.g00030.1.am.mk, Zpz_sc03202.1.g00070.1.am.mk, Zpz_sc03204.1.g00020.1.sm.mkhc, Zpz_sc03205.1.g00010.1.sm.mk, Zpz_sc03207.1.g00020.1.am.mk, Zpz_sc03208.1.g00020.1.sm.mk, Zpz_sc03212.1.g00020.1.es.mkhc, Zpz_sc03214.1.g00070.1.sm.mkhc, Zpz_sc03220.1.g00040.1.am.mk, Zpz_sc03223.1.g00020.1.am.mk, Zpz_sc03227.1.g00010.1.am.mk, Zpz_sc03228.1.g00060.1.sm.mkhc, Zpz_sc03237.1.g00040.1.sm.mkhc, Zpz_sc03242.1.g00020.1.sm.mk, Zpz_sc03259.1.g00020.1.sm.mkhc, Zpz_sc03263.1.g00070.1.sm.mkhc, Zpz_sc03277.1.g00080.1.am.mk, Zpz_sc03280.1.g00040.1.am.mk, Zpz_sc03285.1.g00040.1.am.mk, Zpz_sc03288.1.g00020.1.am.mk, Zpz_sc03291.1.g00050.1.am.mk, Zpz_sc03292.1.g00020.1.am.mk, Zpz_sc03307.1.g00070.1.am.mk, Zpz_sc03312.1.g00030.1.sm.mkhc, Zpz_sc03313.1.g00040.1.sm.mkhc,
Zpz_sc03316.1.g00020.1.am.mk, Zpz_sc03320.1.g00010.1.am.mk, Zpz_sc03326.1.g00020.1.sm.mk, Zpz_sc03328.1.g00030.1.am.mk, Zpz_sc03328.1.g00080.1.am.mk, Zpz_sc03332.1.g00010.1.am.mk, Zpz_sc03338.1.g00010.1.am.mk, Zpz_sc03339.1.g00040.1.am.mk, Zpz_sc03339.1.g00050.1.am.mk, Zpz_sc03341.1.g00040.1.am.mk, Zpz_sc03347.1.g00020.1.sm.mkhc, Zpz_sc03361.1.g00030.1.es.mkhc, Zpz_sc03366.1.g00010.1.am.mk, Zpz_sc03377.1.g00020.1.sm.mk, Zpz_sc03378.1.g00050.1.am.mk, Zpz_sc03379.1.g00010.1.am.mk, Zpz_sc03380.1.g00070.1.sm.mk, Zpz_sc03406.1.g00010.1.am.mk, Zpz_sc03410.1.g00020.1.sm.mk, Zpz_sc03410.1.g00030.1.am.mk, Zpz_sc03423.1.g00020.1.am.mk, Zpz_sc03424.1.g00010.1.sm.mkhc, Zpz_sc03437.1.g00050.1.am.mk, Zpz_sc03466.1.g00010.1.sm.mk, Zpz_sc03475.1.g00030.1.sm.mkhc,
Zpz_sc03475.1.g00040.1.sm.mkhc, Zpz_sc03480.1.g00010.1.am.mk, Zpz_sc03480.1.g00020.1.sm.mk, Zpz_sc03484.1.g00030.1.sm.mk, Zpz_sc03485.1.g00030.1.am.mk, Zpz_sc03488.1.g00040.1.am.mk, Zpz_sc03488.1.g00050.1.sm.mk, Zpz_sc03492.1.g00030.1.sm.mk, Zpz_sc03501.1.g00080.1.sm.mk, Zpz_sc03505.1.g00010.1.am.mk, Zpz_sc03512.1.g00040.1.am.mk, Zpz_sc03513.1.g00030.1.am.mk, Zpz_sc03513.1.g00040.1.am.mk, Zpz_sc03526.1.g00090.1.am.mk, Zpz_sc03527.1.g00040.1.sm.mk, Zpz_sc03529.1.g00030.1.sm.mk, Zpz_sc03534.1.g00030.1.es.mkhc, Zpz_sc03542.1.g00070.1.am.mk, Zpz_sc03552.1.g00020.1.am.mk, Zpz_sc03553.1.g00020.1.sm.mk, Zpz_sc03558.1.g00010.1.am.mk, Zpz_sc03564.1.g00050.1.am.mk, Zpz_sc03577.1.g00020.1.sm.mk, Zpz_sc03578.1.g00020.1.am.mk, Zpz_sc03580.1.g00080.1.sm.mkhc,
Zpz_sc03590.1.g00060.1.sm.mkhc, Zpz_sc03592.1.g00020.1.am.mk, Zpz_sc03597.1.g00090.1.am.mk, Zpz_sc03599.1.g00010.1.am.mk, Zpz_sc03616.1.g00040.1.sm.mk, Zpz_sc03624.1.g00020.1.sm.mk, Zpz_sc03632.1.g00010.1.sm.mkhc, Zpz_sc03636.1.g00010.1.am.mk, Zpz_sc03641.1.g00020.1.am.mk, Zpz_sc03647.1.g00030.1.am.mk, Zpz_sc03656.1.g00010.1.am.mk, Zpz_sc03658.1.g00020.1.am.mk, Zpz_sc03660.1.g00010.1.sm.mkhc, Zpz_sc03665.1.g00050.1.sm.mk, Zpz_sc03666.1.g00020.1.am.mk, Zpz_sc03666.1.g00030.1.am.mk, Zpz_sc03682.1.g00050.1.am.mkhc, Zpz_sc03688.1.g00020.1.am.mk, Zpz_sc03691.1.g00030.1.sm.mk, Zpz_sc03692.1.g00050.1.am.mkhc, Zpz_sc03699.1.g00060.1.am.mk, Zpz_sc03710.1.g00010.1.am.mk, Zpz_sc03711.1.g00030.1.sm.mkhc, Zpz_sc03711.1.g00090.1.sm.mk, Zpz_sc03712.1.g00010.1.sm.mkhc,
Zpz_sc03713.1.g00030.1.am.mk, Zpz_sc03719.1.g00060.1.sm.mkhc, Zpz_sc03722.1.g00040.1.am.mk, Zpz_sc03726.1.g00010.1.am.mk, Zpz_sc03731.1.g00050.1.sm.mk, Zpz_sc03740.1.g00070.1.am.mk, Zpz_sc03755.1.g00010.1.am.mk, Zpz_sc03757.1.g00030.1.am.mk, Zpz_sc03758.1.g00080.1.am.mk, Zpz_sc03760.1.g00030.1.sm.mk, Zpz_sc03770.1.g00040.1.am.mk, Zpz_sc03777.1.g00030.1.sm.mk, Zpz_sc03777.1.g00050.1.am.mk, Zpz_sc03777.1.g00060.1.am.mk, Zpz_sc03786.1.g00010.1.am.mk, Zpz_sc03798.1.g00050.1.am.mk, Zpz_sc03800.1.g00020.1.am.mk, Zpz_sc03813.1.g00020.1.sm.mkhc, Zpz_sc03820.1.g00020.1.es.mkhc, Zpz_sc03827.1.g00010.1.am.mk, Zpz_sc03832.1.g00030.1.am.mk, Zpz_sc03833.1.g00020.1.am.mkhc, Zpz_sc03834.1.g00020.1.sm.mkhc, Zpz_sc03840.1.g00020.1.am.mk, Zpz_sc03842.1.g00020.1.am.mk,
Zpz_sc03851.1.g00050.1.sm.mk, Zpz_sc03852.1.g00030.1.sm.mk, Zpz_sc03852.1.g00040.1.sm.mk, Zpz_sc03857.1.g00020.1.am.mk, Zpz_sc03858.1.g00040.1.sm.mk, Zpz_sc03858.1.g00050.1.am.mk, Zpz_sc03873.1.g00040.1.am.mk, Zpz_sc03879.1.g00050.1.am.mk, Zpz_sc03880.1.g00010.1.am.mk, Zpz_sc03889.1.g00010.1.am.mk, Zpz_sc03893.1.g00040.1.sm.mkhc, Zpz_sc03899.1.g00020.1.am.mk, Zpz_sc03900.1.g00010.1.am.mk, Zpz_sc03902.1.g00010.1.am.mk, Zpz_sc03910.1.g00010.1.am.mk, Zpz_sc03929.1.g00010.1.am.mk, Zpz_sc03942.1.g00050.1.sm.mk, Zpz_sc03944.1.g00020.1.sm.mkhc, Zpz_sc03962.1.g00020.1.es.mkhc, Zpz_sc03970.1.g00010.1.am.mk, Zpz_sc03970.1.g00060.1.am.mk, Zpz_sc04031.1.g00010.1.am.mk, Zpz_sc04033.1.g00050.1.am.mk, Zpz_sc04040.1.g00030.1.sm.mkhc, Zpz_sc04053.1.g00010.1.sm.mk,
Zpz_sc04059.1.g00020.1.sm.mk, Zpz_sc04062.1.g00010.1.sm.mkhc, Zpz_sc04069.1.g00040.1.sm.mkhc, Zpz_sc04080.1.g00030.1.sm.mk, Zpz_sc04084.1.g00050.1.am.mkhc, Zpz_sc04090.1.g00030.1.am.mk, Zpz_sc04095.1.g00010.1.am.mk, Zpz_sc04103.1.g00040.1.am.mk, Zpz_sc04107.1.g00030.1.am.mk, Zpz_sc04131.1.g00030.1.am.mk, Zpz_sc04132.1.g00060.1.am.mk, Zpz_sc04144.1.g00050.1.sm.mk, Zpz_sc04147.1.g00010.1.sm.mkhc, Zpz_sc04151.1.g00020.1.sm.mk, Zpz_sc04151.1.g00050.1.am.mk, Zpz_sc04157.1.g00030.1.am.mkhc, Zpz_sc04180.1.g00010.1.am.mk, Zpz_sc04212.1.g00010.1.am.mk, Zpz_sc04213.1.g00020.1.am.mk, Zpz_sc04224.1.g00040.1.sm.mkhc, Zpz_sc04224.1.g00050.1.sm.mk, Zpz_sc04225.1.g00030.1.am.mk, Zpz_sc04227.1.g00030.1.am.mk, Zpz_sc04229.1.g00010.1.am.mk, Zpz_sc04235.1.g00030.1.am.mk,
Zpz_sc04252.1.g00010.1.am.mk, Zpz_sc04295.1.g00030.1.am.mk, Zpz_sc04295.1.g00040.1.am.mk, Zpz_sc04304.1.g00030.1.am.mkhc, Zpz_sc04305.1.g00010.1.am.mk, Zpz_sc04305.1.g00030.1.sm.mk, Zpz_sc04308.1.g00010.1.sm.mk, Zpz_sc04311.1.g00030.1.am.mk, Zpz_sc04314.1.g00030.1.am.mkhc, Zpz_sc04348.1.g00020.1.am.mk, Zpz_sc04361.1.g00020.1.am.mk, Zpz_sc04364.1.g00020.1.am.mk, Zpz_sc04372.1.g00030.1.am.mk, Zpz_sc04384.1.g00050.1.am.mk, Zpz_sc04417.1.g00020.1.am.mk, Zpz_sc04433.1.g00010.1.am.mk, Zpz_sc04445.1.g00040.1.am.mk, Zpz_sc04462.1.g00010.1.am.mk, Zpz_sc04481.1.g00030.1.am.mk, Zpz_sc04509.1.g00010.1.am.mk, Zpz_sc04511.1.g00030.1.sm.mkhc, Zpz_sc04511.1.g00060.1.am.mk, Zpz_sc04529.1.g00010.1.sm.mkhc, Zpz_sc04532.1.g00020.1.sm.mk, Zpz_sc04575.1.g00020.1.am.mk,
Zpz_sc04583.1.g00010.1.am.mk, Zpz_sc04588.1.g00020.1.am.mkhc, Zpz_sc04596.1.g00030.1.sm.mk, Zpz_sc04603.1.g00050.1.am.mk, Zpz_sc04606.1.g00010.1.am.mk, Zpz_sc04606.1.g00020.1.am.mk, Zpz_sc04622.1.g00010.1.am.mk, Zpz_sc04630.1.g00020.1.am.mk, Zpz_sc04650.1.g00020.1.am.mk, Zpz_sc04651.1.g00010.1.am.mk, Zpz_sc04651.1.g00020.1.sm.mkhc, Zpz_sc04689.1.g00020.1.am.mk, Zpz_sc04701.1.g00060.1.am.mk, Zpz_sc04708.1.g00010.1.am.mk, Zpz_sc04712.1.g00030.1.sm.mkhc, Zpz_sc04718.1.g00050.1.am.mk, Zpz_sc04720.1.g00010.1.am.mk, Zpz_sc04726.1.g00010.1.am.mk, Zpz_sc04727.1.g00020.1.am.mk, Zpz_sc04777.1.g00020.1.am.mk, Zpz_sc04785.1.g00010.1.sm.mkhc, Zpz_sc04794.1.g00010.1.am.mkhc, Zpz_sc04795.1.g00010.1.am.mk, Zpz_sc04795.1.g00020.1.am.mk, Zpz_sc04811.1.g00010.1.sm.mk,
Zpz_sc04828.1.g00010.1.am.mk, Zpz_sc04829.1.g00020.1.sm.mkhc, Zpz_sc04837.1.g00010.1.am.mk, Zpz_sc04837.1.g00020.1.am.mk, Zpz_sc04877.1.g00040.1.am.mk, Zpz_sc04880.1.g00010.1.am.mk, Zpz_sc04882.1.g00020.1.am.mk, Zpz_sc04892.1.g00020.1.am.mk, Zpz_sc04903.1.g00050.1.am.mk, Zpz_sc04914.1.g00040.1.sm.mk, Zpz_sc04918.1.g00010.1.am.mk, Zpz_sc04926.1.g00010.1.am.mk, Zpz_sc04946.1.g00040.1.am.mk, Zpz_sc04952.1.g00030.1.am.mk, Zpz_sc04959.1.g00020.1.am.mk, Zpz_sc04994.1.g00040.1.am.mk, Zpz_sc05001.1.g00030.1.am.mk, Zpz_sc05038.1.g00040.1.sm.mkhc, Zpz_sc05048.1.g00010.1.am.mk, Zpz_sc05086.1.g00010.1.am.mk, Zpz_sc05093.1.g00010.1.am.mk, Zpz_sc05093.1.g00020.1.sm.mkhc, Zpz_sc05129.1.g00020.1.am.mk, Zpz_sc05176.1.g00040.1.sm.mk, Zpz_sc05181.1.g00010.1.am.mk,
Zpz_sc05240.1.g00010.1.am.mk, Zpz_sc05240.1.g00020.1.sm.mkhc, Zpz_sc05259.1.g00020.1.am.mk, Zpz_sc05283.1.g00010.1.am.mk, Zpz_sc05299.1.g00050.1.sm.mkhc, Zpz_sc05302.1.g00010.1.sm.mk, Zpz_sc05316.1.g00010.1.am.mk, Zpz_sc05328.1.g00010.1.am.mk, Zpz_sc05352.1.g00010.1.sm.mkhc, Zpz_sc05359.1.g00010.1.am.mkhc, Zpz_sc05378.1.g00040.1.sm.mk, Zpz_sc05379.1.g00030.1.am.mk, Zpz_sc05387.1.g00010.1.am.mk, Zpz_sc05405.1.g00010.1.am.mkhc, Zpz_sc05421.1.g00010.1.am.mk, Zpz_sc05429.1.g00020.1.am.mk, Zpz_sc05458.1.g00020.1.am.mkhc, Zpz_sc05493.1.g00010.1.am.mk, Zpz_sc05515.1.g00010.1.am.mk, Zpz_sc05629.1.g00010.1.am.mk, Zpz_sc05649.1.g00010.1.am.mk, Zpz_sc05707.1.g00010.1.sm.mkhc, Zpz_sc05747.1.g00020.1.am.mk, Zpz_sc05751.1.g00010.1.am.mk, Zpz_sc05769.1.g00020.1.am.mk,
Zpz_sc05801.1.g00020.1.sm.mk, Zpz_sc05824.1.g00010.1.sm.mk, Zpz_sc05824.1.g00020.1.am.mk, Zpz_sc05830.1.g00020.1.am.mk, Zpz_sc05830.1.g00030.1.am.mk, Zpz_sc05902.1.g00020.1.am.mkhc, Zpz_sc05938.1.g00010.1.sm.mk, Zpz_sc05959.1.g00020.1.sm.mk, Zpz_sc06053.1.g00030.1.am.mk, Zpz_sc06084.1.g00040.1.am.mk, Zpz_sc06098.1.g00010.1.sm.mk, Zpz_sc06195.1.g00020.1.sm.mkhc, Zpz_sc06234.1.g00010.1.am.mk, Zpz_sc06243.1.g00020.1.sm.mk, Zpz_sc06253.1.g00010.1.am.mk, Zpz_sc06283.1.g00010.1.am.mk, Zpz_sc06324.1.g00020.1.am.mk, Zpz_sc06342.1.g00010.1.am.mk, Zpz_sc06349.1.g00020.1.am.mk, Zpz_sc06375.1.g00020.1.am.mk, Zpz_sc06444.1.g00010.1.sm.mk, Zpz_sc06460.1.g00010.1.am.mk, Zpz_sc06499.1.g00010.1.am.mk, Zpz_sc06513.1.g00030.1.sm.mk, Zpz_sc06561.1.g00010.1.sm.mk,
Zpz_sc06580.1.g00010.1.am.mk, Zpz_sc06585.1.g00010.1.am.mk, Zpz_sc06589.1.g00010.1.am.mk, Zpz_sc06613.1.g00010.1.am.mk, Zpz_sc06613.1.g00020.1.am.mk, Zpz_sc06619.1.g00010.1.am.mk, Zpz_sc06664.1.g00010.1.sm.mk, Zpz_sc06694.1.g00010.1.am.mk, Zpz_sc06716.1.g00010.1.am.mk, Zpz_sc06716.1.g00020.1.sm.mk, Zpz_sc06761.1.g00020.1.am.mk, Zpz_sc06842.1.g00010.1.am.mk, Zpz_sc06856.1.g00010.1.am.mk, Zpz_sc06960.1.g00010.1.am.mk, Zpz_sc07017.1.g00010.1.am.mk, Zpz_sc07019.1.g00010.1.sm.mk, Zpz_sc07113.1.g00010.1.am.mk, Zpz_sc07164.1.g00010.1.sm.mk, Zpz_sc07185.1.g00010.1.sm.mk, Zpz_sc07276.1.g00010.1.am.mk, Zpz_sc07554.1.g00010.1.am.mk, Zpz_sc07586.1.g00010.1.sm.mk, Zpz_sc07762.1.g00010.1.am.mk, Zpz_sc07867.1.g00010.1.sm.mk, Zpz_sc07960.1.g00010.1.am.mk,
Zpz_sc07972.1.g00010.1.am.mk, Zpz_sc07988.1.g00010.1.sm.mk, Zpz_sc08171.1.g00010.1.am.mk, Zpz_sc08172.1.g00010.1.sm.mk, Zpz_sc08467.1.g00010.1.am.mk, Zpz_sc08614.1.g00010.1.am.mk, Zpz_sc08631.1.g00010.1.am.mkhc, Zpz_sc08637.1.g00010.1.am.mk, Zpz_sc09074.1.g00010.1.sm.mk, Zpz_sc09077.1.g00010.1.am.mk, Zpz_sc09411.1.g00010.1.sm.mk, Zpz_sc10090.1.g00010.1.am.mk, Zpz_sc10407.1.g00010.1.am.mk, Zpz_sc11335.1.g00010.1.am.mk

Regulon: Zpz_sc00914.1.g00020.1.am.mk targets
